TRIM21
Organism: Callithrix jacchus

Receptors in cell-cell communication lists:
CLEC1A: listed by ConnectomeDB2025; inferred from the human pair; PMID 36399563